L-proline degradation into L-glutamate in Thauera aminoaromatica

Class: Amino-acid degradation. Proteins placed by automatic annotation (unreviewed entries).

Sub-pathway: L-glutamate from L-proline
Step 2 of 2: L-glutamate gamma-semialdehyde dehydrogenase (EC 1.2.1.88); proline dehydrogenase (EC 1.5.5.2). Genes: Tmz1t_0570 (C4ZLF9)
  L-glutamate 5-semialdehyde + NAD(+) + H2O = L-glutamate + NADH + 2 H(+) [RHEA:30235]
  L-proline + a quinone = (S)-1-pyrroline-5-carboxylate + a quinol + H(+) [RHEA:23784]
